One subsystem of AGORA2 Veillonella ratti ACS 216 V Col6b, a genome-scale metabolic model of Veillonella ratti ACS 216 V Col6b, version 2.01: 3 reactions and 2 genes.

1. 6, 7-Dihydropteridine Reductase, EC 1.5.1.34
   6,7-dihydrobiopterin + proton + Nicotinamide adenine dinucleotide - reduced => Nicotinamide adenine dinucleotide + 5,6,7,8-tetrahydrobiopterin  (cytosol)
   Genes: g.28045.CDS.1645
   MetaNetX MNXR97436

2. GTP Cyclohydrolase I, EC 3.5.4.16
   GTP + Water => 7,8-dihydroneopterin 3-triphosphate(4-) + Formate + proton  (cytosol)
   Genes: 883156.3.1446_1.peg
   Rhea 17476; KEGG R00424; MetaNetX MNXR100453

3. NADPH:6, 7-Dihydropteridine Oxidoreductase Ec:1.5.1.34
   6,7-dihydrobiopterin + proton + Nicotinamide adenine dinucleotide phosphate - reduced => Nicotinamide adenine dinucleotide phosphate + 5,6,7,8-tetrahydrobiopterin  (cytosol)
   Genes: g.28045.CDS.1645
   MetaNetX MNXR105334

Genes: g.28045.CDS.1645, 883156.3.1446_1.peg

Subsystem: Tetrahydrobiopterin metabolism